Purine nucleoside salvage in Salarias fasciatus

Class: Purine metabolism. Proteins placed by automatic annotation (unreviewed entries).

Member: purine-nucleoside phosphorylase (EC 2.4.2.1). Genes: ENSSFAG00005026523.1 (A0A672JNZ1)
  guanosine + phosphate = alpha-D-ribose 1-phosphate + guanine [RHEA:13233]
  inosine + phosphate = alpha-D-ribose 1-phosphate + hypoxanthine [RHEA:27646]
  2'-deoxyguanosine + phosphate = 2-deoxy-alpha-D-ribose 1-phosphate + guanine [RHEA:27738]
  2'-deoxyinosine + phosphate = 2-deoxy-alpha-D-ribose 1-phosphate + hypoxanthine [RHEA:27750]
Member: purine-nucleoside phosphorylase (EC 2.4.2.1). Genes: pnp6 (A0A672HUF8)
  guanosine + phosphate = alpha-D-ribose 1-phosphate + guanine [RHEA:13233]
  inosine + phosphate = alpha-D-ribose 1-phosphate + hypoxanthine [RHEA:27646]
  2'-deoxyinosine + phosphate = 2-deoxy-alpha-D-ribose 1-phosphate + hypoxanthine [RHEA:27750]
  2'-deoxyguanosine + phosphate = 2-deoxy-alpha-D-ribose 1-phosphate + guanine [RHEA:27738]
Member: purine-nucleoside phosphorylase (EC 2.4.2.1). Genes: mtap (A0A672GU66)
  a purine D-ribonucleoside + phosphate = a purine nucleobase + alpha-D-ribose 1-phosphate [RHEA:19805]
Member: purine-nucleoside phosphorylase (EC 2.4.2.1). Genes: pnp4b (A0A672F7E8), pnp6 (A0A672HTJ5), LOC115404897 (A0A672JNW4)
  inosine + phosphate = alpha-D-ribose 1-phosphate + hypoxanthine [RHEA:27646]
  guanosine + phosphate = alpha-D-ribose 1-phosphate + guanine [RHEA:13233]
  2'-deoxyguanosine + phosphate = 2-deoxy-alpha-D-ribose 1-phosphate + guanine [RHEA:27738]
  2'-deoxyinosine + phosphate = 2-deoxy-alpha-D-ribose 1-phosphate + hypoxanthine [RHEA:27750]
Member: purine-nucleoside phosphorylase (EC 2.4.2.1). Genes: pnp4b (A0A672F682), pnp5a (A0A672HSR8), pnp6 (A0A672HTT4), pnp4a (A0A672J712)
  inosine + phosphate = alpha-D-ribose 1-phosphate + hypoxanthine [RHEA:27646]
  guanosine + phosphate = alpha-D-ribose 1-phosphate + guanine [RHEA:13233]
  2'-deoxyinosine + phosphate = 2-deoxy-alpha-D-ribose 1-phosphate + hypoxanthine [RHEA:27750]
  2'-deoxyguanosine + phosphate = 2-deoxy-alpha-D-ribose 1-phosphate + guanine [RHEA:27738]
